Coenzyme metabolism > iron-sulfur cluster assembly machinery > mitochondrial ISC system > assembly phase > cysteine desulfurase (NFS1)
Phyllostachys edulis, MapMan bin assignment (PLAZA 5.0)

Identifier: 7.11.2.1.1
Parent bin: Coenzyme metabolism > iron-sulfur cluster assembly machinery > mitochondrial ISC system > assembly phase

Genes assigned to this bin (2):
- PH02Gene30785
- PH02Gene31222
